# Glycosaminoglycan degradation - Exaiptasia diaphana (Aiptasia)
KEGG pathway epa00531
Organism: Exaiptasia diaphana (Aiptasia) (Eukaryotes > Animals > other Eumetazoa > Cnidarians)
The steps and any description are KEGG's general ones. This genome's genes are matched to them by orthology.
Only part of this genome's gene assignments is listed here.
Class: Metabolism > Glycan biosynthesis and metabolism

## Heparan sulfate degradation (module M00078, complete in this genome)
Step 1: Heparan sulfate <=> (GlcA)2 (GlcN)1 (GlcNAc)1 (LIdoA)1 (S)4. Heparan sulfate + H2O <=> Heparan sulfate + G13034 (R07811, EC 3.2.1.166). Catalysed by heparanase: 110238002, 110246297, 110251524.
Step 2: (GlcA)2 (GlcN)1 (GlcNAc)1 (LIdoA)1 (S)4 => (GlcA)2 (GlcN)1 (GlcNAc)1 (LIdoA)1 (S)3. G13034 + H2O <=> G13035 + Sulfate (R07812, EC 3.1.6.13). Catalysed by iduronate 2-sulfatase: 110243498.
Step 3: (GlcA)2 (GlcN)1 (GlcNAc)1 (LIdoA)1 (S)3 => (GlcA)2 (GlcN)1 (GlcNAc)1 (S)3. G13035 + H2O <=> G13036 + L-Iduronic acid (R07813, EC 3.2.1.76). Catalysed by L-iduronidase: 110241641.
Step 4: (GlcA)2 (GlcN)1 (GlcNAc)1 (S)3 => (GlcA)2 (GlcN)1 (GlcNAc)1 (S)2. G13036 + H2O <=> G13037 + Sulfate (R07814, EC 3.10.1.1). Catalysed by N-sulfoglucosamine sulfohydrolase: 110255094.
Step 5: (GlcA)2 (GlcN)1 (GlcNAc)1 (S)2 => (GlcA)2 (GlcNAc)2 (S)2. Acetyl-CoA + G13037 <=> CoA + G13038 (R07815, EC 2.3.1.78). Catalysed by heparan-alpha-glucosaminide N-acetyltransferase: 110251396, 110251399.
Step 6: (GlcA)2 (GlcNAc)2 (S)2 => (GlcA)2 (GlcNAc)1 (S)2. G13038 + H2O <=> G13039 + N-Acetyl-D-glucosamine (R07816, EC 3.2.1.50). Catalysed by alpha-N-acetylglucosaminidase: 110232420.
Step 7: (GlcA)2 (GlcNAc)1 (S)2 => (GlcA)2 (GlcNAc)1 (S)1. Reaction R07817.
Step 8: (GlcA)2 (GlcNAc)1 (S)1 => (GlcA)1 (GlcNAc)1 (S)1. G13040 + H2O <=> G09660 + D-Glucuronate (R07818, EC 3.2.1.31). Catalysed by beta-glucuronidase: 110232698, 110232728, 110243346, 110249784.
Step 9: (GlcA)1 (GlcNAc)1 (S)1 => (GlcA)1 (GlcNAc)1. G09660 + H2O <=> G02632 + Sulfate (R07819, EC 3.1.6.14). Catalysed by N-acetylglucosamine-6-sulfatase: 110249537.

## Dermatan sulfate degradation (module M00076, complete in this genome)
Step 1: Dermatan sulfate => (GalNAc)2 (GlcA)1 (LIdoA)1 (S)3. Reaction R07820.
Step 2: (GalNAc)2 (GlcA)1 (LIdoA)1 (S)3 => (GalNAc)2 (GlcA)1 (LIdoA)1 (S)2. G13041 + H2O <=> G13042 + Sulfate (R07821, EC 3.1.6.13). Catalysed by iduronate 2-sulfatase: 110243498.
Step 3: (GalNAc)2 (GlcA)1 (LIdoA)1 (S)2 => (GalNAc)2 (GlcA)1 (S)2. G13042 + H2O <=> G12336 + L-Iduronic acid (R07822, EC 3.2.1.76). Catalysed by L-iduronidase: 110241641.
Step 4: (GalNAc)2 (GlcA)1 (S)2 => (GalNAc)2 (GlcA)1 (S)1. G12336 + H2O <=> G13043 + Sulfate (R07823, EC 3.1.6.12). Catalysed by arylsulfatase B: 110240881, 110244428, 110244429, 110244430, 110251142, 110251521, 110253174.
Step 5: (GalNAc)2 (GlcA)1 (S)1 => DWA-2. G13043 + H2O <=> DWA-2 + N-Acetylgalactosamine (R07824, EC 3.2.1.35). Catalysed by hyaluronoglucosaminidase: 110241411, 110251597.

## Keratan sulfate degradation (module M00079, partly present)
Step 1: Keratan sulfate => (Gal)2 (GlcNAc)2 (S)3. Reaction R07805.
Step 2: (Gal)2 (GlcNAc)2 (S)3 => (Gal)2 (GlcNAc)2 (S)2. Reaction R07806.
Step 3: (Gal)2 (GlcNAc)2 (S)2 => (Gal)1 (GlcNAc)2 (S)2. G01977 + H2O <=> G13073 + D-Galactose (R07807, EC 3.2.1.23). Catalysed by beta-galactosidase: 110243550.
Step 4: (Gal)1 (GlcNAc)2 (S)2 => (Gal)1 (GlcNAc)2 (S)1. G13073 + H2O <=> G13074 + Sulfate (R07808, EC 3.1.6.14). Catalysed by N-acetylglucosamine-6-sulfatase: 110249537.
Step 5: (Gal)1 (GlcNAc)2 (S)1 => (Gal)1 (GlcNAc)1 (S)1. G13074 + H2O <=> G01391 + N-Acetyl-D-glucosamine (R07809, EC 3.2.1.52). Catalysed by hexosaminidase: 110236420, 110237708, 110239366, 110250538, 110250541, 110250559.
Alternative to steps 4-5: (Gal)1 (GlcNAc)2 (S)2 => (Gal)1 (GlcNAc)1 (S)1. G13073 + H2O <=> G01391 + N-Acetyl-D-glucosamine 6-sulfate (R07810, EC 3.2.1.52). Catalysed by hexosaminidase: 110236420, 110237708, 110239366, 110250538, 110250541, 110250559.

## Further reactions
(GalNAc)2 (GlcA)1 (S)2 => DWA-2. G12336 + H2O <=> DWA-2 + N-Acetylgalactosamine 4-sulfate (R07825, EC 3.2.1.35). Catalysed by hyaluronoglucosaminidase: 110241411, 110251597.
Hyaluronic acid => (GlcA)2 (GlcNAc)2. Hyaluronic acid + H2O <=> Hyaluronic acid + G00526 (R10905, EC 3.2.1.35). Catalysed by hyaluronoglucosaminidase: 110241411, 110251597.
(GlcA)2 (GlcNAc)2 => (GlcA)1 (GlcNAc)2. G00526 + H2O <=> G00711 + D-Glucuronate (R10830, EC 3.2.1.31). Catalysed by beta-glucuronidase: 110232698, 110232728, 110243346, 110249784.

## Modules complete in this genome
Dermatan sulfate degradation (M00076)
Heparan sulfate degradation (M00078)
